Protein lipoylation via exogenous pathway in Lentilactobacillus otakiensis DSM 19908 = JCM 15040

Class: Protein modification. Proteins placed by automatic annotation (unreviewed entries).

Sub-pathway: protein N(6)-(lipoyl)lysine from lipoate
Step 1 of 2: lipoate--protein ligase (EC 6.3.1.20). Genes: LOT_0800 (S4NG96), LOT_1470 (S4NI82), LOT_0688 (S4PNZ1)
  L-lysyl-[lipoyl-carrier protein] + (R)-lipoate + ATP = N(6)-[(R)-lipoyl]-L-lysyl-[lipoyl-carrier protein] + AMP + diphosphate + H(+) [RHEA:49288]

Not placed at a step:
Other members. Genes: LOT_1408 (S4PQ32)
